Coenzyme metabolism > prenylquinone biosynthesis > ubiquinone biosynthesis > accessory protein activities > accessory protein (COQ4)
Beta vulgaris subsp. vulgaris, MapMan bin assignment (MapMan store resource 534)

Identifier: 7.8.3.5.1
Parent bin: Coenzyme metabolism > prenylquinone biosynthesis > ubiquinone biosynthesis > accessory protein activities

Genes assigned to this bin (1):
- bv6_136330_qazq
